L-lysine biosynthesis via AAA pathway in Pyrodictium occultum

Class: Amino-acid biosynthesis. Proteins placed by automatic annotation (unreviewed entries).

Sub-pathway: L-alpha-aminoadipate from 2-oxoglutarate
Step 1 of 5: homocitrate synthase (EC 2.3.3.14). Genes: CF15_08115 (A0A0V8RS73)
  acetyl-CoA + 2-oxoglutarate + H2O = (2R)-homocitrate + CoA + H(+) [RHEA:12929]

Sub-pathway: L-lysine from L-alpha-aminoadipate (Thermus route)
Step 2 of 5: [amino-group carrier protein]-L-2-aminoadipate 6-kinase (EC 2.7.2.17); [amino-group carrier protein]-L-glutamate 6-kinase (EC 2.7.2.19). Genes: lysZ (CF15_07725, A0A0V8RXK9)
  [amino-group carrier protein]-C-terminal-N-(1,4-dicarboxybutan-1-yl)-L-glutamine + ATP = [amino-group carrier protein]-C-terminal-N-(1-carboxy-5-phosphooxy-5-oxopentan-1-yl)-L-glutamine + ADP [RHEA:41944]
  [amino-group carrier protein]-C-terminal-gamma-(L-glutamyl)-L-glutamate + ATP = [amino-group carrier protein]-C-terminal-gamma-(5-phospho-L-glutamyl)-L-glutamate + ADP [RHEA:52632]
Step 3 of 5: [amino-group carrier protein]-6-phospho-L-2-aminoadipate reductase (EC 1.2.1.103); [amino-group carrier protein]-5-phospho-L-glutamate reductase (EC 1.2.1.106). Genes: lysY (CF15_07720, A0A0V8RX29)
  [amino-group carrier protein]-C-terminal-N-(1-carboxy-5-oxopentan-1-yl)-L-glutamine + phosphate + NADP(+) = [amino-group carrier protein]-C-terminal-N-(1-carboxy-5-phosphooxy-5-oxopentan-1-yl)-L-glutamine + NADPH + H(+) [RHEA:41948]
  [amino-group carrier protein]-C-terminal-gamma-(L-glutamyl-5-semialdehyde)-L-glutamate + phosphate + NADP(+) = [amino-group carrier protein]-C-terminal-gamma-(5-phospho-L-glutamyl)-L-glutamate + NADPH + H(+) [RHEA:52668]
Step 4 of 5: [amino group carrier protein]-gamma-(L-lysyl)-L-glutamate aminotransferase (EC 2.6.1.118); [amino-group carrier protein]-gamma-(L-ornithyl)-L-glutamate aminotransferase (EC 2.6.1.124). Genes: lysJ (CF15_07705, A0A0V8RX15)
  [amino-group carrier protein]-C-terminal-gamma-(L-lysyl)-L-glutamate + 2-oxoglutarate = [amino-group carrier protein]-C-terminal-N-(1-carboxy-5-oxopentan-1-yl)-L-glutamine + L-glutamate [RHEA:41952]
  [amino-group carrier protein]-C-terminal-gamma-(L-ornithyl)-L-glutamate + 2-oxoglutarate = [amino-group carrier protein]-C-terminal-gamma-(L-glutamyl-5-semialdehyde)-L-glutamate + L-glutamate [RHEA:52672]
Step 5 of 5: [amino group carrier protein]-lysine hydrolase (EC 3.5.1.130); [amino group carrier protein]-ornithine hydrolase (EC 3.5.1.132). Genes: lysK (CF15_07700, A0A0V8RX22)
  [amino-group carrier protein]-C-terminal-gamma-(L-lysyl)-L-glutamate + H2O = [amino-group carrier protein]-C-terminal-L-glutamate + L-lysine [RHEA:48684]
  [amino-group carrier protein]-C-terminal-gamma-(L-ornithyl)-L-glutamate + H2O = [amino-group carrier protein]-C-terminal-L-glutamate + L-ornithine [RHEA:52676]
